Pathway: Nicotinate and nicotinamide metabolism - Pieris rapae (cabbage white)
KEGG pathway prap00760
Organism: Pieris rapae (cabbage white) (Eukaryotes > Animals > Insects > Lepidoptera)
Genes are placed on KEGG's reference pathway by orthology. The organism may not use every step.
Class: Metabolism > Metabolism of cofactors and vitamins

Reactions:
  Nicotinate D-ribonucleotide <=> Deamino-NAD+. ATP + Nicotinate D-ribonucleotide <=> Diphosphate + Deamino-NAD+ (R03005, EC 2.7.7.1, 2.7.7.18). Catalysed by nicotinamide mononucleotide adenylyltransferase: Nmnat (110993274).
  Deamino-NAD+ => NAD+. ATP + Deamino-NAD+ + L-Glutamine + H2O <=> AMP + Diphosphate + NAD+ + L-Glutamate (R00257, EC 6.3.5.1). Catalysed by NAD+ synthase (glutamine-hydrolysing): Nadsyn (110993983).
  Nicotinate D-ribonucleotide <=> Nicotinate. Nicotinate D-ribonucleotide + Diphosphate + ADP + Orthophosphate <=> Nicotinate + 5-Phospho-alpha-D-ribose 1-diphosphate + ATP + H2O + H+ (R01724, EC 6.3.4.21). Catalysed by nicotinate phosphoribosyltransferase: Naprt (110994336).
  Nicotinate D-ribonucleotide => Nicotinate D-ribonucleoside. Nicotinate D-ribonucleotide + H2O <=> Nicotinate D-ribonucleoside + Orthophosphate (R03346, EC 3.1.3.5). Catalysed by 5'-nucleotidase: 110994172, Nt5b (110993194).
  Nicotinate D-ribonucleoside <=> Nicotinate. Nicotinate D-ribonucleoside + Orthophosphate <=> Nicotinate + alpha-D-Ribose 1-phosphate + H+ (R02295, EC 2.4.2.1). Catalysed by purine-nucleoside phosphorylase: 110999801.
  Nicotinate D-ribonucleoside => Nicotinate D-ribonucleotide. Nicotinate D-ribonucleotide + ADP <=> Nicotinate D-ribonucleoside + ATP (R03347, EC 2.7.1.173). Catalysed by nicotinamide/nicotinate riboside kinase: 111001362.
  NAD+ => Nicotinamide. NAD+ + H2O <=> Nicotinamide + ADP-ribose (R00102, EC 3.2.2.6). Catalysed by NAD(+) hydrolase SARM1: Sarm (110991588), 110991569.
  Nicotinamide D-ribonucleotide <=> NAD+. ATP + Nicotinamide D-ribonucleotide <=> Diphosphate + NAD+ (R00137, EC 2.7.7.1, 2.7.7.18). Catalysed by nicotinamide mononucleotide adenylyltransferase: Nmnat.
  NAD+ => NADP+. ATP + NAD+ <=> ADP + NADP+ (R00104, EC 2.7.1.23). Catalysed by NAD+ kinase: Nadk2 (110995346), 111001523.
  NAD+ => Nicotinamide. NAD+ + Histone N6-acetyl-L-lysine + H2O <=> Nicotinamide + Histone-L-lysine + O-Acetyl-ADP-ribose + H+ (R10633, EC 2.3.1.286). Catalysed by NAD-dependent protein deacetylase sirtuin 2: Sirt2 (110994246); NAD-dependent protein deacetylase/lipoamidase sirtuin 4: Sirt4 (110991434); NAD-dependent protein deacetylase sirtuin 5: 110996970; NAD-dependent protein deacetylase sirtuin 6: Sirt6 (111003182); NAD-dependent protein deacetylase sirtuin 7: Sirt7 (111002369).
  NAD+ => Nicotinamide. NAD+ + Protein N6-acetyl-L-lysine + H2O <=> Nicotinamide + Protein lysine + O-Acetyl-ADP-ribose + H+ (R10634, EC 2.3.1.286). Catalysed by NAD-dependent protein deacetylase sirtuin 2: Sirt2; NAD-dependent protein deacetylase/lipoamidase sirtuin 4: Sirt4; NAD-dependent protein deacetylase sirtuin 5: 110996970; NAD-dependent protein deacetylase sirtuin 6: Sirt6; NAD-dependent protein deacetylase sirtuin 7: Sirt7.
  NAD+ <=> NADP+. NADPH + NAD+ + H+ <=> NADP+ + NADH + H+ (R13176, EC 7.1.1.1). Catalysed by proton-translocating NAD(P)+ transhydrogenase: 111001969.
  Nicotinamide D-ribonucleotide => Nicotinamide-beta-riboside. Nicotinamide D-ribonucleotide + H2O <=> Nicotinamide-beta-riboside + Orthophosphate (R02323, EC 3.1.3.5). Catalysed by 5'-nucleotidase: 110994172, Nt5b.
  Nicotinamide-beta-riboside <=> Nicotinamide. Nicotinamide-beta-riboside + Orthophosphate <=> Nicotinamide + alpha-D-Ribose 1-phosphate (R02294, EC 2.4.2.1). Catalysed by purine-nucleoside phosphorylase: 110999801.
  Nicotinamide-beta-riboside => Nicotinamide D-ribonucleotide. ATP + Nicotinamide-beta-riboside <=> ADP + Nicotinamide D-ribonucleotide (R02324, EC 2.7.1.22). Catalysed by nicotinamide/nicotinate riboside kinase: 111001362.
